# Corynebacterium pseudotuberculosis NCTC4656

Carbohydrate-active enzymes of this genome, by CAZy family (locus or protein name [GenBank protein]).
Taxonomy ID: 1719
Lineage: cellular organisms; Bacteria; Bacillati; Actinomycetota; Actinomycetes; Mycobacteriales; Corynebacteriaceae; Corynebacterium
Glycoside Hydrolases (GH) in 19 proteins; GlycosylTransferases (GT) in 27 proteins; Carbohydrate Esterases (CE) in 5 proteins; Carbohydrate-Binding Modules (CBM) in 3 proteins

GH3
  NCTC4656_00869 (NagA) [VTQ74857.1]
GH13
  NCTC4656_01985 (GlgE) [VTQ81763.1]
  NCTC4656_00631 (MalL) [VTQ73287.1]
GH15
  NCTC4656_00769 (fragment) [VTQ74227.1]
  NCTC4656_00770 (fragment) [VTQ74235.1]
GH18
  NCTC4656_00909 (CpP) [VTQ75115.1]
GH25
  NCTC4656_00609 (AcM) [VTQ73160.1]
GH32
  NCTC4656_02058 (ScrB) [VTQ82258.1]
GH33
  NCTC4656_00263 (NanH) [VTQ71036.1]
GH76
  NCTC4656_00942 [VTQ75334.1]
GH77
  NCTC4656_01305 (MalQ) [VTQ77409.1]
GH183
  NCTC4656_00469 [VTQ72276.1]
GHnc
  NCTC4656_02167 (RpfB) [VTQ82944.1]
  NCTC4656_02134 (LpqU) [VTQ82737.1]
  NCTC4656_00054 (RpfA) [VTQ69483.1]
  NCTC4656_00034 [VTQ69286.1]
GT2
  NCTC4656_00842 (Glft1_2) [VTQ74686.1]
  NCTC4656_01816 (Ppm1) [VTQ80663.1]
  NCTC4656_00564 (Glft1_1) [VTQ72896.1]
  NCTC4656_00150 (WbbL) [VTQ70221.1]
GT4
  NCTC4656_01651 (PimA) [VTQ79572.1]
  NCTC4656_00863 [VTQ74818.1]
  NCTC4656_02056 (GlgA) (fragment) [VTQ82245.1]
  NCTC4656_01411 (PimB) [VTQ78062.1]
  NCTC4656_00409 (MshA) [VTQ71931.1]
  NCTC4656_00368 (MgtA) [VTQ71688.1]
GT20
  NCTC4656_01052 (OtsA) [VTQ75995.1]
GT28
  NCTC4656_01435 (MurG) [VTQ78210.1]
GT35
  NCTC4656_01484 (GlgP) [VTQ78540.1]
GT39
  NCTC4656_02173 [VTQ82983.1]
GT51
  NCTC4656_00763 (Pbp1A) [VTQ74176.1]
  NCTC4656_00465 (Pbpb_1) [VTQ72255.1]
GT53
  NCTC4656_00573 (EmbB) [VTQ72952.1]
GT81
  NCTC4656_02062 (ArnC) [VTQ82286.1]
GT85
  NCTC4656_00572 (AftA) [VTQ72946.1]
GT87
  NCTC4656_00799 [VTQ74429.1]
  NCTC4656_00847 [VTQ74714.1]
  NCTC4656_00988 (PimE) [VTQ75607.1]
GT89
  NCTC4656_00845 (AftB) [VTQ74703.1]
GT119
  NCTC4656_01434 (Ftsw1) [VTQ78204.1]
  NCTC4656_00644 (FtsW) [VTQ73354.1]
GTnc
  NCTC4656_01637 (AftC) [VTQ79515.1]
  NCTC4656_00495 [VTQ72456.1]
CE1
  NCTC4656_00846 (CmtB) [VTQ74711.1]
  NCTC4656_00848 (CmtC) [VTQ74721.1]
CE9
  NCTC4656_00741 (Naga1) [VTQ74006.1]
CE14
  NCTC4656_02122 (McA) [VTQ82666.1]
  NCTC4656_02075 (MshB) [VTQ82372.1]
CBM48+GH13
  NCTC4656_02145 (PulA) [VTQ82804.1]
  NCTC4656_01986 (GlgB) [VTQ81768.1]
  NCTC4656_01464 (Glgx_2) [VTQ78404.1]